Lipid metabolism > fatty acid metabolism > acetyl-CoA carboxylation > polymeric acetyl-CoA carboxylase complex > carboxyltransferase subunit alpha
Glycine max, MapMan bin assignment (MapMan store resource 533)

Identifier: 5.1.3.2.1
Parent bin: Lipid metabolism > fatty acid metabolism > acetyl-CoA carboxylation > polymeric acetyl-CoA carboxylase complex

Genes assigned to this bin (3):
- ACCA-3 (carboxyl transferase alpha subunit)
- ACCA-1 (alpha-carboxyltransferase aCT-1 precursor)
- ACCA-2 (alfa-carboxyltransferase precursor)
